Sphingolipid metabolism in Rattus norvegicus
Subsystem of Rat-GEM, a genome-scale metabolic model of Rattus norvegicus, version 2.1.0. It holds 125 reactions and 117 genes.

1. Palmitoyl-CoA:L-serine C-palmitoyltransferase (decarboxylating) (MAR00738), EC 2.3.1.50
   H+ + palmitoyl-CoA + serine -> 3-dehydrosphinganine + CO2 + CoA  (cytosol)
   Genes: Sptlc1 and Sptlc2 and Sptlc3
   Evidence: PMID 17023427, 9363775, 17331073, 11242114, 10722674, 12704216, 1317856

2. Sphinganine:NADP+ 3-oxidoreductase (MAR00741), EC 1.1.1.102
   3-dehydrosphinganine + H+ + NADPH -> NADP+ + sphinganine  (cytosol)
   Genes: Kdsr
   Evidence: PMID 15328338, 1317856

3. ATP:sphinganine 1-phosphotransferase (MAR00744), EC 2.7.1.91
   ATP + sphinganine -> ADP + H+ + sphinganine-1-phosphate  (cytosol)
   Genes: Sphk2 or Dbp or Sphk1
   Evidence: PMID 10947957, 10751414, 10802064, 11410609, 2061324

4. 3-sn-phosphatidate phosphohydrolase (MAR00746), EC 3.1.3.4
   H2O + sphinganine-1-phosphate -> Pi + sphinganine  (cytosol)
   Genes: Plpp1 or Plpp2 or Plpp3
   Evidence: PMID 12411432, 12815058, 7575445

5. sphingosine N-acyltransferase (sphinganine) (MAR00750), EC 2.3.1.24
   sphinganine + acyl-CoA pool -> CoA + dihydroceramide pool + H+  (cytosol)
   Genes: Cers4 or Cers5 or Cers2 or Cers3 or Cers6 or Cers1
   Evidence: PMID 16793762, 16100120, 18165233, 1317856, 9655376

6. dihydroceramide,ferrocytochrome b5:oxygen oxidoreductase (C4-hydroxylating) (MAR00715), EC 1.14.-.-
   dihydroceramide pool + H+ + NADPH + O2 -> H2O + NADP+ + phytoceramide pool  (cytosol)
   Genes: Degs1 or Degs2
   Evidence: PMID 15063729

7. Phytoceramide amidohydrolase (MAR00716), EC 3.5.1.23
   H2O + phytoceramide pool -> phytosphingosine + fatty acid pool  (cytosol)
   Genes: Acer3 or Asah1 or Acer1 or Acer2 or Asah2
   Evidence: PMID 11356846

8. Sphingosine Kinase 1 (MAR12081), EC 2.7.1.91
   ATP + phytosphingosine -> ADP + H+ + Phytosphingosine-1-Phosphate  (cytosol)
   Genes: Sphk1

9. Sphingosine-1-Phosphate Lyase 1 (Phytosphingosine-1-Phosphate, Cytosol) (MAR12111)
   Phytosphingosine-1-Phosphate -> ethanolamine-phosphate + 2-Hydroxyhexadecanal  (cytosol)

10. Sphinganine-1-phosphate pamlmitaldehyde-lyase (MAR00748), EC 4.1.2.27
   ethanolamine-phosphate + hexadecanal -> sphinganine-1-phosphate  (cytosol)
   Genes: Sgpl1
   Evidence: PMID 8558101, 11018465, 2061324, 5432798

11. N-acylsphingosine amidohydrolase (MAR00753), EC 3.5.1.23
   dihydroceramide pool + H2O <-> sphinganine + fatty acid pool  (cytosol)
   Genes: Acer3 or Asah1 or Acer1 or Acer2 or Asah2
   Evidence: PMID 12133002, 4475632, 5810070

12. delta 4-desaturase, sphingolipid (dihydroceramide pool) (MAR00754), EC 1.14.-.-
   dihydroceramide pool + H+ + NADPH + O2 -> ceramide pool + 2 H2O + NADP+  (cytosol)
   Genes: Degs1 or Degs2
   Evidence: PMID 11937514, 9188692, 16137923, 9312549, 9677340, 8449895, 10880336, 10722759

13. ceramide:phosphatidylcholine cholinephosphotransferase (MAR00736), EC 2.7.8.27
   ceramide pool + PC-LD pool -> 1,2-diacylglycerol-LD-PC pool + SM pool  (cytosol)
   Genes: Sgms2 or Sgms1
   Evidence: PMID 17449912, 14685263, 19233134, 4339164, 4817756, 17982138

14. Sphingomyelin cholinephosphohydrolase (MAR00795), EC 3.1.4.12
   H2O + SM pool -> ceramide pool + H+ + phosphocholine  (cytosol)
   Genes: Smpd3 or Smpd2 or Smpd4 or Smpd1 or Enpp7
   Evidence: PMID 10823942, 12885774, 37279

15. acyl-CoA:sphingosine N-acyltransferase (MAR00758), EC 2.3.1.24
   ceramide pool + CoA + H+ -> sphingosine + acyl-CoA pool  (cytosol)
   Genes: Cers4 or Cers5 or Cers2 or Cers3 or Cers6 or Cers1
   Evidence: PMID 17713573, 1317856, 9655376

16. ATP:sphingosine 1-phosphotransferase (MAR00773), EC 2.7.1.91
   ATP + sphingosine -> ADP + H+ + sphingosine-1-phosphate  (cytosol)
   Genes: Sphk2 or Dbp or Sphk1
   Evidence: PMID 10947957, 10751414, 10802064, 11410609, 2061324

17. 3-sn-phosphatidate phosphohydrolase (MAR00775), EC 3.1.3.4
   H2O + sphingosine-1-phosphate -> Pi + sphingosine  (cytosol)
   Genes: Plpp1 or Lpin2 or Lpin3 or Plpp2 or Plpp3 or Sgpp2
   Evidence: PMID 9705349

18. sphingosine-1-phosphate palmitaldehyde-lyase (phosphoethanolamine-forming) (MAR00779), EC 4.1.2.27
   sphingosine-1-phosphate -> ethanolamine-phosphate + hexadecenal  (cytosol)
   Genes: Sgpl1
   Evidence: PMID 18558101, 11018465, 2061324, 5432798

19. hexadecanal:NADP+ delta2-oxidoreductase (MAR00781), EC 1.3.1.27
   H+ + hexadecenal + NADPH -> hexadecanal + NADP+  (cytosol)

20. ATP:ceramide 1-phosphotransferase (MAR00760), EC 2.7.1.138
   ATP + ceramide pool -> ADP + ceramide-1P pool + H+  (cytosol)
   Genes: Cerk
   Evidence: PMID 11956206

21. 3-sn-phosphatidate phosphohydrolase (MAR00767), EC 3.1.3.4
   ceramide-1P pool + H2O -> ceramide pool + Pi  (cytosol)
   Genes: Plpp1 or Plppr2 or Plppr4 or Plppr3 or Lpin3 or Lpin1 or Plpp2 or Plpp5 or Plpp3 or Plpp4
   Evidence: PMID 8403799

22. UDP-glucose:N-acylsphingosine D-glucosyltransferase (MAR00761), EC 2.4.1.80
   ceramide pool + UDP-glucose -> glucosylceramide pool + H+ + UDP  (cytosol)
   Genes: Ugcg
   Evidence: PMID 10856719

23. D-Glucosyl-N-acylsphingosine glucohydrolase (MAR00762), EC 3.2.1.45
   glucosylceramide pool + H2O -> ceramide pool + glucose  (cytosol)
   Genes: Gba2 or Gba3
   Evidence: PMID 12133002, 4475632, 5810070

24. Ceramide Diffusion (MAR12040)
   ceramide pool [extracellular] <-> ceramide pool [cytosol]

25. SM pool hydrolysis (MAR08245)
   H2O + SM pool -> sphingosylphosphorylcholine + fatty acid pool  (cytosol)

26. sphingomyelin phosphodiesterase (sphingosylphosphorylcholine) (MAR08246), EC 3.1.4.12
   H2O + sphingosylphosphorylcholine -> H+ + phosphocholine + sphingosine  (cytosol)
   Genes: Smpd3 or Smpd2 or Smpd4 or Smpd1 or Enpp7

27. dihydroceramide pool hydroxylation (MAR03238)
   dihydroceramide pool + H+ + NADH + O2 -> ceramide pool + 2 H2O + NAD+  (cytosol)
   Evidence: PMID 10722759, 10880336, 11937514, 8449895

28. delta 4-desaturase, sphingolipid (dihydroceramide pool) (MAR08219)
   dihydroceramide pool + NADP+ -> ceramide pool + H+ + NADPH  (cytosol)
   Genes: Degs1 or Degs2

29. delta 4-desaturase, sphingolipid (dihydroceramide pool) (MAR08220)
   dihydroceramide pool + FAD -> ceramide pool + FADH2  (cytosol)
   Genes: Degs1 or Degs2

30. Sphingolipid C-4 Hydroxylase (Des2) (MAR12041)
   dihydroceramide pool + H+ + NADPH + O2 -> H2O + NADP+ + Phytoceramide  (cytosol)
   Genes: Degs2

31. ceramide cholinephosphotransferase (CDP-choline) (MAR00763), EC 2.7.8.3
   CDP-choline + ceramide pool <-> CMP + H+ + SM pool  (endoplasmic reticulum)
   Evidence: PMID 10856719, 13610834

32. 3-sn-phosphatidate phosphohydrolase (MAR00783), EC 3.1.3.4
   H2O + sphingosine-1-phosphate -> Pi + sphingosine  (extracellular)
   Genes: Plpp1 or Plpp2 or Plpp3
   Evidence: PMID 9705349

33. UDP-GlcNAc:betaGal beta-1,3-N-acetylglucosaminyltransferase (glucosylceramide pool) (MAR08147), EC 2.4.1.-
   glucosylceramide pool + UDP-galactose -> H+ + LacCer pool + UDP  (Golgi apparatus)
   Genes: B3gnt3

34. alpha 1,4-galactosyltransferase (P blood group) (LacCer pool) (MAR08148), EC 2.4.1.228
   LacCer pool + UDP-galactose -> globotriaosylceramide + H+ + UDP  (Golgi apparatus)
   Genes: A4galt

35. beta-1,3-N-acetylgalactosaminyltransferase 1 (globoside blood group) (MAR08149), EC 2.4.1.79
   globotriaosylceramide + UDP-N-acetyl-D-galactosamine -> globoside + H+ + UDP  (Golgi apparatus)
   Genes: B3galnt1

36. beta-1,3-galactosyltransferase (globoside) (MAR08150), EC 2.4.1.-
   globoside + UDP-galactose -> galactosylgloboside + H+ + UDP  (Golgi apparatus)
   Genes: B3galt5

37. UDP-GlcNAc:betaGal beta-1,3-N-acetylglucosaminyltransferase (G00097) (MAR08151), EC 2.4.1.-
   galactosylgloboside + UDP-N-acetylglucosamine -> glcnac-gal-globoside + H+ + UDP  (Golgi apparatus)
   Genes: B3gnt3

38. glcnac-gal-globoside to gal-glcnac-gal-globoside conversion (MAR08152), EC 2.4.1.-
   glcnac-gal-globoside + UDP-galactose -> gal-glcnac-gal-globoside + H+ + UDP  (Golgi apparatus)

39. beta-galactoside alpha-2,3-sialyltransferase (CMP-N-acetylneuraminate) (MAR08155), EC 2.4.3.4
   CMP-N-acetylneuraminate + galactosylgloboside -> CMP + H+ + sialyl-galactosylgloboside  (Golgi apparatus)
   Genes: St3gal1 or St3gal4 or St3gal2

40. ST6 N-acetylgalactosaminide alpha-2,6-sialyltransferase (CMP-N-acetylneuraminate) (MAR08156), EC 2.4.99.-
   CMP-N-acetylneuraminate + sialyl-galactosylgloboside -> CMP + H+ + sialyl(1,3)-sialyl(2,6)-galactosylgloboside  (Golgi apparatus)
   Genes: St6galnac2

41. ST6 N-acetylgalactosaminide alpha-2,6-sialyltransferase (CMP-N-acetylneuraminate) (MAR08159), EC 2.4.99.-
   CMP-N-acetylneuraminate + sialyl-galactosylgloboside -> CMP + H+ + sialyl(2,3)-sialyl(2,6)-galactosylgloboside  (Golgi apparatus)
   Genes: St6galnac2

42. ST8 alpha-N-acetyl-neuraminide alpha-2,8-sialyltransferase (CMP-N-acetylneuraminate) (MAR08162), EC 2.4.3.8
   CMP-N-acetylneuraminate + sialyl-galactosylgloboside -> CMP + disialylgalactosylgloboside + H+  (Golgi apparatus)
   Genes: St8sia1

43. type 1 galactoside alpha-(1,2)-fucosyltransferase (galactosylgloboside) (MAR08221), EC 2.4.1.69
   galactosylgloboside + GDP-L-fucose -> fucosyl-galactosylgloboside + GDP + H+  (Golgi apparatus)
   Genes: Fut1 or Fut2

44. globoside alpha-N-acetylgalactosaminyltransferase (globoside) (MAR08198), EC 2.4.1.88
   globoside + UDP-N-acetyl-D-galactosamine -> alpha-GalNAc-globoside + H+ + UDP  (Golgi apparatus)
   Genes: Gbgt1

45. globotriaosylceramide to galthcrm heparan sulfate conversion (MAR08249), EC 2.4.1.-
   globotriaosylceramide + UDP-galactose -> galthcrm heparan sulfate + H+ + UDP  (Golgi apparatus)

46. UDP-GlcNAc:betaGal beta-1,3-N-acetylglucosaminyltransferase (galthcrm heparan sulfate) (MAR08250), EC 2.4.1.-
   galthcrm heparan sulfate + UDP-galactose -> galgalthcrm heparan sulfate + H+ + UDP  (Golgi apparatus)
   Genes: B3gnt3

47. UDP-GlcNAc:betaGal beta-1,3-N-acetylglucosaminyltransferase (MAR08251), EC 2.4.1.-
   galgalthcrm heparan sulfate + UDP-galactose -> galgalgalthcrm heparan sulfate + H+ + UDP  (Golgi apparatus)
   Genes: B3gnt3

48. beta-1,4-N-acetyl-galactosaminyltransferase (LacCer pool) (MAR08165), EC 2.4.1.92
   LacCer pool + UDP-N-acetyl-D-galactosamine -> GA2 + H+ + UDP  (Golgi apparatus)
   Genes: B4galnt1
   Evidence: PMID 1601877, 8702839

49. beta-1,3-galactosyltransferase (GA2) (MAR08166), EC 2.4.1.62
   GA2 + UDP-galactose -> GA1 + H+ + UDP  (Golgi apparatus)
   Genes: B3galt4

50. beta-galactoside alpha-2,3-sialyltransferase (CMP-N-acetylneuraminate) (MAR08167), EC 2.4.3.4
   CMP-N-acetylneuraminate + GA1 -> CMP + GM1b + H+  (Golgi apparatus)
   Genes: St3gal1 or St3gal4 or St3gal2

51. ST6 N-acetylgalactosaminide alpha-2,6-sialyltransferase (CMP-N-acetylneuraminate) (MAR08168), EC 2.4.99.-, 2.4.3.7
   CMP-N-acetylneuraminate + GM1b -> CMP + GD1alpha + H+  (Golgi apparatus)
   Genes: St6galnac5 or St6galnac4 or St6galnac6 or St6galnac3

52. ST6 N-acetylgalactosaminide alpha-2,6-sialyltransferase (CMP-N-acetylneuraminate) (MAR08169), EC 2.4.99.-
   CMP-N-acetylneuraminate + GD1alpha -> CMP + GT1aalpha + H+  (Golgi apparatus)
   Genes: St6galnac2

53. ST6 N-acetylgalactosaminide alpha-2,6-sialyltransferase (CMP-N-acetylneuraminate) (MAR08170), EC 2.4.99.-
   CMP-N-acetylneuraminate + GT1aalpha -> CMP + GQ1balpha + H+  (Golgi apparatus)
   Genes: St6galnac2

54. ST8 alpha-N-acetyl-neuraminide alpha-2,8-sialyltransferase (CMP-N-acetylneuraminate) (MAR08171), EC 2.4.99.-
   CMP-N-acetylneuraminate + GM1b -> CMP + GD1c + H+  (Golgi apparatus)
   Genes: St8sia5
   Evidence: PMID 9199191

55. ST6 N-acetylgalactosaminide alpha-2,6-sialyltransferase (CMP-N-acetylneuraminate) (MAR08172), EC 2.4.99.-
   CMP-N-acetylneuraminate + GA2 -> CMP + GM2alpha + H+  (Golgi apparatus)
   Genes: St6galnac2

56. GM2alpha to GM1alpha conversion (MAR08173), EC 2.4.1.-
   GM2alpha + UDP-galactose -> GM1alpha + H+ + UDP  (Golgi apparatus)

57. ST6 N-acetylgalactosaminide alpha-2,6-sialyltransferase (CMP-N-acetylneuraminate) (MAR08174), EC 2.4.99.-
   CMP-N-acetylneuraminate + GM1alpha -> CMP + GD1beta + H+  (Golgi apparatus)
   Genes: St6galnac2

58. ST3 beta-galactoside alpha-2,3-sialyltransferase (CMP-N-acetylneuraminate) (MAR08184), EC 2.4.3.9
   CMP-N-acetylneuraminate + LacCer pool -> CMP + GM3 + H+  (Golgi apparatus)
   Genes: St3gal5

59. ST8 alpha-N-acetyl-neuraminide alpha-2,8-sialyltransferase (CMP-N-acetylneuraminate) (MAR08179), EC 2.4.3.8
   CMP-N-acetylneuraminate + GM3 -> CMP + GD3 + H+  (Golgi apparatus)
   Genes: St8sia1

60. ST8 alpha-N-acetyl-neuraminide alpha-2,8-sialyltransferase (CMP-N-acetylneuraminate) (MAR08180), EC 2.4.99.-
   CMP-N-acetylneuraminate + GD3 -> CMP + GT3 + H+  (Golgi apparatus)
   Genes: St8sia5
   Evidence: PMID 9199191

61. beta-1,4-N-acetyl-galactosaminyltransferase (GT3) (MAR08192), EC 2.4.1.92
   GT3 + UDP-N-acetyl-D-galactosamine -> GT2 + H+ + UDP  (Golgi apparatus)
   Genes: B4galnt1

62. beta-1,3-galactosyltransferase (GT2) (MAR08187), EC 2.4.1.62
   GT2 + UDP-galactose -> GT1c + H+ + UDP  (Golgi apparatus)
   Genes: B3galt4

63. ST6 N-acetylgalactosaminide alpha-2,6-sialyltransferase (CMP-N-acetylneuraminate) (MAR08176), EC 2.4.99.-
   CMP-N-acetylneuraminate + GT1c -> CMP + GQ1c + H+  (Golgi apparatus)
   Genes: St6galnac2

64. ST8 alpha-N-acetyl-neuraminide alpha-2,8-sialyltransferase (CMP-N-acetylneuraminate) (MAR08177), EC 2.4.99.-
   CMP-N-acetylneuraminate + GQ1c -> CMP + GP1c + H+  (Golgi apparatus)
   Genes: St8sia5
   Evidence: PMID 1606358

65. ST8 alpha-N-acetyl-neuraminide alpha-2,8-sialyltransferase (CMP-N-acetylneuraminate) (MAR08183), EC 2.4.99.-
   CMP-N-acetylneuraminate + GQ1c -> CMP + GP1calpha + H+  (Golgi apparatus)
   Genes: St8sia5

66. solute carrier (acetyl-CoA) (MAR08228)
   acetyl-CoA + GT3 -> 9-O-acetylated-GT3 + CoA  (Golgi apparatus)
   Genes: Slc33a1

67. beta-1,4-N-acetyl-galactosaminyltransferase (GD3) (MAR08191), EC 2.4.1.92
   GD3 + UDP-N-acetyl-D-galactosamine -> GD2 + H+ + UDP  (Golgi apparatus)
   Genes: B4galnt1

68. beta-1,3-galactosyltransferase (GD2) (MAR08186), EC 2.4.1.62
   GD2 + UDP-galactose -> GD1b + H+ + UDP  (Golgi apparatus)
   Genes: B3galt4

69. beta-galactoside alpha-2,3-sialyltransferase (CMP-N-acetylneuraminate) (MAR08189), EC 2.4.3.4
   CMP-N-acetylneuraminate + GD1b -> CMP + GT1b + H+  (Golgi apparatus)
   Genes: St3gal1 or St3gal4 or St3gal2

70. ST6 N-acetylgalactosaminide alpha-2,6-sialyltransferase (CMP-N-acetylneuraminate) (MAR08178), EC 2.4.99.-
   CMP-N-acetylneuraminate + GT1b -> CMP + GQ1balpha + H+  (Golgi apparatus)
   Genes: St6galnac6

71. ST8 alpha-N-acetyl-neuraminide alpha-2,8-sialyltransferase (CMP-N-acetylneuraminate) (MAR08181), EC 2.4.99.-
   CMP-N-acetylneuraminate + GT1b -> CMP + GQ1b + H+  (Golgi apparatus)
   Genes: St8sia5
   Evidence: PMID 9199191

72. solute carrier (acetyl-CoA) (MAR08226)
   acetyl-CoA + GD3 -> 9-O-acetylated-GD3 + CoA  (Golgi apparatus)
   Genes: Slc33a1

73. beta-1,4-N-acetyl-galactosaminyltransferase (GM3) (MAR08190), EC 2.4.1.92
   GM3 + UDP-N-acetyl-D-galactosamine -> GM2 + H+ + UDP  (Golgi apparatus)
   Genes: B4galnt1

74. beta-1,3-galactosyltransferase (GM2) (MAR08185), EC 2.4.1.62
   GM2 + UDP-galactose -> GM1 + H+ + UDP  (Golgi apparatus)
   Genes: B3galt4

75. beta-galactoside alpha-2,3-sialyltransferase (CMP-N-acetylneuraminate) (MAR08188), EC 2.4.3.4
   CMP-N-acetylneuraminate + GM1 -> CMP + GD1a + H+  (Golgi apparatus)
   Genes: St3gal1 or St3gal4 or St3gal2

76. ST6 N-acetylgalactosaminide alpha-2,6-sialyltransferase (CMP-N-acetylneuraminate) (MAR08175), EC 2.4.99.-
   CMP-N-acetylneuraminate + GD1a -> CMP + GT1aalpha + H+  (Golgi apparatus)
   Genes: St6galnac6

77. ST8 alpha-N-acetyl-neuraminide alpha-2,8-sialyltransferase (CMP-N-acetylneuraminate) (MAR08182), EC 2.4.99.-
   CMP-N-acetylneuraminate + GD1a -> CMP + GT1a + H+  (Golgi apparatus)
   Genes: St8sia5
   Evidence: PMID 9199191

78. alpha-N-acetylgalactosaminidase (alpha-GalNAc-globoside) (MAR08201), EC 3.2.1.49
   alpha-GalNAc-globoside + H2O -> globoside + N-acetylgalactosamine  (lysosome)
   Genes: Naga
   Evidence: PMID 1418679

79. galactose-3-O-sulfotransferase (D-galactosyl-N-acylsphingosine) (MAR08206), EC 2.8.2.11
   D-galactosyl-N-acylsphingosine + PAPS -> H+ + PAP + sulfatide galactocerebroside  (Golgi apparatus)
   Genes: Gal3st1

80. arylsulfatase A (sulfatide galactocerebroside) (MAR08209), EC 3.1.6.8
   H2O + sulfatide galactocerebroside -> D-galactosyl-N-acylsphingosine + H+ + sulfate  (lysosome)
   Genes: Arsa

81. D-galactosyl-N-acylsphingosine galactohydrolase (MAR08210), EC 3.2.1.46
   D-galactosyl-N-acylsphingosine + H2O -> ceramide pool + galactose  (lysosome)
   Genes: Galc

82. N-Acylsphingosine amidohydrolase (MAR08211), EC 3.5.1.23
   ceramide pool + H2O -> sphingosine + fatty acid pool  (lysosome)
   Genes: Asah1

83. 3'-Phosphoadenylylsulfate:digalactosylceramide 3'-sulfotransferase (MAR08212), EC 2.8.2.11
   digalactosylceramide + PAPS -> digalactosylceramidesulfate + H+ + PAP  (Golgi apparatus)
   Genes: Gal3st1

84. Digalactosylceramide galactohydrolase (MAR08217), EC 3.2.1.22
   digalactosylceramide + H2O -> D-galactosyl-N-acylsphingosine + galactose  (lysosome)
   Genes: Gla

85. solute carrier (acetyl-CoA) (MAR08224)
   acetyl-CoA + GD3 -> 9-O-acetylated-GD3 + CoA  (cytosol)
   Genes: Slc33a1

86. solute carrier (acetyl-CoA) (MAR08227)
   acetyl-CoA + GT3 -> 9-O-acetylated-GT3 + CoA  (cytosol)
   Genes: Slc33a1

87. 3-sn-phosphatidate phosphohydrolase (MAR08233), EC 3.1.3.-
   H2O + sphinganine-1-phosphate -> Pi + sphinganine  (endoplasmic reticulum)
   Genes: Sgpp1

88. 3-sn-phosphatidate phosphohydrolase (MAR08235), EC 3.1.3.-
   H2O + sphingosine-1-phosphate -> Pi + sphingosine  (endoplasmic reticulum)
   Genes: Sgpp1

89. Sphinganine-1-phosphate pamlmitaldehyde-lyase (MAR08237), EC 4.1.2.27
   sphinganine-1-phosphate -> ethanolamine-phosphate + hexadecanal  (endoplasmic reticulum)
   Genes: Sgpl1

90. sphingosine-1-phosphate lyase (sphingosine-1-phosphate) (MAR08238), EC 4.1.2.27
   H2O + sphingosine-1-phosphate -> ethanolamine-phosphate + H+ + palmitate  (endoplasmic reticulum)
   Genes: Sgpl1

91. UDP-glucose:N-acylsphingosine D-glucosyltransferase (MAR08248), EC 2.4.1.80
   ceramide pool + UDP-glucose -> glucosylceramide pool + H+ + UDP  (endoplasmic reticulum)
   Genes: Ugcg

92. glucosylceramide pool to LacCer pool conversion (MAR00765), EC 2.4.1.-
   glucosylceramide pool + UDP-galactose -> H+ + LacCer pool + UDP  (endoplasmic reticulum)
   Genes: Glt8d1 or B4galt7 or Pigv or B4galt1 or Galnt7 or B4galt2 or A4gnt or B4galt6 or Pigz or Glt8d2 or B4galt4 or Gcnt7 or Stt3a or B4galnt3 or Pigm or Gbgt1 or B3gnt7 or B4galt5 or B4galt3 or B3galt2 or B3galnt2 or Stt3b or B4galnt2 or B3galt1 or B3gnt4 or B3gnt5 or B3gnt8 or B3gnt3 or B4galnt4 or B3galt5 or B3glct or Pofut4 or Glt6d1 or B3gnt9 or Alg1
   Evidence: PMID 10856719

93. Beta-Galactosidase, Lysosomal (MAR12036)
   H2O + Ganglioside Gm1 -> galactose + GM2  (lysosome)
   Genes: Ctsa or Galns or Glb1 or Gm2a or Psap or Neu1

94. Hexosaminidase A, Lysosomal (MAR12061), EC 3.2.1.52
   GM2 + H2O -> GM3 + N-acetylgalactosamine  (lysosome)
   Genes: Hexb and Gm2a and Hexa

95. Beta-Galactosidase, Lysosomal (MAR12037)
   GA1 + H2O -> GA2 + galactose  (lysosome)
   Genes: Ctsa or Galns or Glb1 or Gm2a or Psap or Neu1

96. Hexosaminidase A, Lysosomal Or Hexosaminidase B, Lysosomal (MAR12064), EC 3.2.1.52
   GA2 + H2O -> LacCer pool + N-acetylgalactosamine  (lysosome)
   Genes: (Hexb and Gm2a and Hexa) or (Hexb and Gm2a)

97. beta-D-Galactosyl-1,4-beta-D-glucosylceramide galactohydrolase (MAR00786), EC 3.2.1.23
   H2O + LacCer pool -> galactose + glucosylceramide pool  (lysosome)
   Genes: Lct and Glb1l and Glb1 and Tmppe

98. Beta-Galactosidase, Lysosomal (MAR12038), EC 3.2.1.23
   GD1b + H2O -> galactose + GD2  (lysosome)
   Genes: Glb1

99. Hexosaminidase A, Lysosomal (MAR12062), EC 3.2.1.52
   GD2 + H2O -> GD3 + N-acetylgalactosamine  (lysosome)
   Genes: Hexb and Hexa

100. Beta-Galactosidase Lysosomal (MAR12039), EC 3.2.1.23
   GM1alpha + H2O -> galactose + GM2alpha  (lysosome)
   Genes: Glb1

101. Sialidase, Cytosol (Neu2) (MAR12066), EC 3.2.1.18
   GD1a + H2O -> N-acetylneuraminate + Ganglioside Gm1  (cytosol)
   Genes: Neu2

102. Sialidase, Cytosol (Neu2) (MAR12068), EC 3.2.1.18
   H2O + Ganglioside Gm1 -> GA1 + N-acetylneuraminate  (cytosol)
   Genes: Neu2

103. Sialidase, Cytosol (Neu2) (MAR12067), EC 3.2.1.18
   GD1b + H2O -> N-acetylneuraminate + Ganglioside Gm1  (cytosol)
   Genes: Neu2

104. Sialidase, Plasma Membrane (Neu3) (MAR12069)
   GD1c + H2O -> GM1b + N-acetylneuraminate  (extracellular)

105. Sialidase, Plasma Membrane (Neu3) (MAR12078), EC 3.2.1.18
   GM1b + H2O -> GA1 + N-acetylneuraminate  (extracellular)
   Genes: Neu3

106. Sialidase, Plasma Membrane (Neu3) (MAR12071), EC 3.2.1.18
   GD1a + H2O -> N-acetylneuraminate + Ganglioside Gm1  (extracellular)
   Genes: Neu3

107. Sialidase, Plasma Membrane (Neu3) (MAR12075), EC 3.2.1.18
   GQ1b + H2O -> GT1b + N-acetylneuraminate  (extracellular)
   Genes: Neu3

108. Sialidase, Plasma Membrane (Neu3) (MAR12073), EC 3.2.1.18
   GT1b + H2O -> GD1b + N-acetylneuraminate  (extracellular)
   Genes: Neu3

109. Sialidase, Plasma Membrane (Neu3) (MAR12072), EC 3.2.1.18
   GD1b + H2O -> N-acetylneuraminate + Ganglioside Gm1  (extracellular)
   Genes: Neu3

110. Sialidase, Plasma Membrane (Neu3) (MAR12076), EC 3.2.1.18
   GD2 + H2O -> GM2 + N-acetylneuraminate  (extracellular)
   Genes: Neu3

111. Hexosaminidase A, Plasma Membrane (MAR12063), EC 3.2.1.52
   GM2 + H2O -> GM3 + N-acetylgalactosamine  (extracellular)
   Genes: Hexb and Gm2a and Hexa

112. Sialidase, Plasma Membrane (Neu3) (MAR12070), EC 3.2.1.18
   GM3 + H2O -> LacCer pool + N-acetylneuraminate  (extracellular)
   Genes: Neu3

113. Beta-Galactosidase, Plasma Membrane (MAR12035), EC 3.2.1.23
   H2O + LacCer pool -> galactose + glucosylceramide pool  (extracellular)
   Genes: Glb1

114. Beta-Glucosidase, Plasma Membrane (Gba2) (MAR12050), EC 3.2.1.45
   glucosylceramide pool + H2O -> ceramide pool + glucose  (extracellular)
   Genes: Gba2

115. Sphingomyelin Synthase 2 (MAR12079), EC 2.7.8.27
   ceramide pool + PC-LD pool -> 1,2-diacylglycerol-LD-PC pool + SM pool  (extracellular)
   Genes: Sgms2

116. Alpha-N-Acetylneuraminate Alpha-2, 8-Sialyltransferase (MAR12087), EC 2.4.3.-
   CMP-N-acetylneuraminate + GM3 -> CMP + GD3 + H+  (extracellular)
   Genes: St8sia4

117. Sialidase, Plasma Membrane (Neu3) (MAR12074), EC 3.2.1.18
   GD3 + H2O -> GM3 + N-acetylneuraminate  (extracellular)
   Genes: Neu3

118. Sialidase, Nucleus (Neu3 Or Neu1) (MAR12077), EC 3.2.1.18
   GD1a + H2O -> N-acetylneuraminate + Ganglioside Gm1  (nucleus)
   Genes: Neu3 or Neu1

119. Sphingosine Kinase 2 (MAR12082), EC 2.7.1.91
   ATP + sphingosine -> ADP + H+ + sphingosine-1-phosphate  (nucleus)
   Genes: Sphk2

120. Sphingosine Kinase 2 (MAR12083), EC 2.7.1.91
   ATP + sphinganine -> ADP + H+ + sphinganine-1-phosphate  (nucleus)
   Genes: Sphk2

121. acyl-CoA:sphingosine N-acyltransferase (MAR00733), EC 3.5.1.23
   ceramide pool + CoA + H+ -> sphingosine + acyl-CoA pool  (Golgi apparatus)
   Genes: Asah1 or Acer1 or Acer2 or Asah2
   Evidence: PMID 16940153

122. ceramide:phosphatidylcholine cholinephosphotransferase (MAR00735), EC 2.7.8.27
   ceramide pool + PC-LD pool -> 1,2-diacylglycerol-LD-PC pool + SM pool  (Golgi apparatus)
   Genes: Sgms2 or Sgms1
   Evidence: PMID 17449912, 14976195, 14685263, 4339164, 4817756

123. Sphingomyelin cholinephosphohydrolase (MAR08242), EC 3.1.4.12
   H2O + SM pool -> ceramide pool + H+ + phosphocholine  (Golgi apparatus)
   Genes: Smpd3

124. Sphingomyelin Synthase (MAR12080)
   ceramide pool + PC-LD pool -> 1,2-diacylglycerol-LD-PC pool + SM pool  (nucleus)

125. Neutral Sphingomyelinase (MAR12086), EC 3.1.4.12
   H2O + SM pool -> ceramide pool + H+ + phosphocholine  (nucleus)
   Genes: Smpd3